# Pyruvate metabolism - Butyricimonas faecihominis
KEGG pathway bfh00620
Organism: Butyricimonas faecihominis (Prokaryotes > Bacteria > Bacteroidota > Butyricimonas)
Projected from a reference pathway through KEGG orthologs, so not all of it need apply to this organism.
Class: Metabolism > Carbohydrate metabolism

## Pyruvate oxidation, pyruvate => acetyl-CoA (module M00307, complete in this genome)
(1) Pyruvate + Thiamin diphosphate => 2-(alpha-Hydroxyethyl)thiamine diphosphate. Reaction R00014. No gene is listed for this step.
(2) 2-(alpha-Hydroxyethyl)thiamine diphosphate + Enzyme N6-(lipoyl)lysine => [Dihydrolipoyllysine-residue acetyltransferase] S-acetyldihydrolipoyllysine + Thiamin diphosphate. Reaction R03270. No gene is listed for this step.
(3) [Dihydrolipoyllysine-residue acetyltransferase] S-acetyldihydrolipoyllysine <=> Acetyl-CoA + Enzyme N6-(dihydrolipoyl)lysine. Reaction R02569. No gene is listed for this step.
  Alternative to steps 1-3: Pyruvate => Acetyl-CoA. Pyruvate + CoA + NAD+ <=> Acetyl-CoA + CO2 + NADH + H+ (R00209, EC 1.2.1.104). Catalysed by dihydrolipoyl dehydrogenase: lpdA (F1611_11905). Alternatively: 2 Reduced ferredoxin + Acetyl-CoA + CO2 + 2 H+ <=> 2 Oxidized ferredoxin + Pyruvate + CoA (R01196, EC 1.2.7.1, 1.2.7.11). Catalysed by 2-oxoglutarate/2-oxoacid ferredoxin oxidoreductase subunit alpha: F1611_00025, F1611_00670; 2-oxoglutarate/2-oxoacid ferredoxin oxidoreductase subunit beta: F1611_00030, F1611_00665; pyruvate-ferredoxin/flavodoxin oxidoreductase: nifJ (F1611_10990). Alternatively: Pyruvate + CoA + Oxidized flavodoxin <=> Acetyl-CoA + CO2 + Reduced flavodoxin (R10866, EC 1.2.8.1). Catalysed by pyruvate-ferredoxin/flavodoxin oxidoreductase: nifJ.
(4) Enzyme N6-(dihydrolipoyl)lysine <=> Enzyme N6-(lipoyl)lysine. Enzyme N6-(dihydrolipoyl)lysine + NAD+ <=> Enzyme N6-(lipoyl)lysine + NADH + H+ (R07618, EC 1.8.1.4). Catalysed by dihydrolipoyl dehydrogenase: lpdA.

## Phosphate acetyltransferase-acetate kinase pathway, acetyl-CoA => acetate (module M00579, complete in this genome)
(1) Acetyl-CoA <=> Acetyl phosphate. Acetyl-CoA + Orthophosphate <=> CoA + Acetyl phosphate (R00230, EC 2.3.1.8). Catalysed by phosphate acetyltransferase: pta (F1611_07250).
(2) Acetyl phosphate <=> Acetate. ATP + Acetate <=> ADP + Acetyl phosphate (R00315, EC 2.7.2.1). Catalysed by acetate kinase: F1611_07255.

## CAM (Crassulacean acid metabolism), light (module M00169, complete in this genome)
(1) (S)-Malate <=> Pyruvate + CO2. (S)-Malate + NADP+ <=> Pyruvate + CO2 + NADPH + H+ (R00216, EC 1.1.1.40). Catalysed by malate dehydrogenase (oxaloacetate-decarboxylating)(NADP+): F1611_18525.
(2) Pyruvate <=> Phosphoenolpyruvate. ATP + Pyruvate + Orthophosphate <=> AMP + Phosphoenolpyruvate + Diphosphate (R00206, EC 2.7.9.1). Catalysed by pyruvate, orthophosphate dikinase: F1611_01375.

## Further reactions
  Oxaloacetate <=> (S)-Malate. (S)-Malate + NAD+ <=> Oxaloacetate + NADH + H+ (R00342, EC 1.1.1.37). Catalysed by malate dehydrogenase: mdh (F1611_00920).
  Phosphoenolpyruvate => Pyruvate. ATP + Pyruvate <=> ADP + Phosphoenolpyruvate (R00200, EC 2.7.1.40). Catalysed by pyruvate kinase: pyk (F1611_03390).
  Acetate <=> Acetyl-CoA. ATP + Acetate + CoA <=> ADP + Acetyl-CoA + Orthophosphate (R00229, EC 6.2.1.13). Catalysed by acetate---CoA ligase (ADP-forming): F1611_14770.
  Acetyl-CoA => Acetoacetyl-CoA. 2 Acetyl-CoA <=> CoA + Acetoacetyl-CoA (R00238, EC 2.3.1.9). Catalysed by acetyl-CoA C-acetyltransferase: F1611_19320.
  Pyruvate => Oxaloacetate. ATP + Pyruvate + HCO3- <=> ADP + Orthophosphate + Oxaloacetate (R00344, EC 6.4.1.1). Catalysed by pyruvate carboxylase subunit B: F1611_11640.
  Oxaloacetate <=> Phosphoenolpyruvate. ATP + Oxaloacetate <=> ADP + Phosphoenolpyruvate + CO2 (R00341, EC 4.1.1.49). Catalysed by phosphoenolpyruvate carboxykinase (ATP): pckA (F1611_13605).
  Phosphoenolpyruvate => Pyruvate. Nucleoside triphosphate + Pyruvate <=> NDP + Phosphoenolpyruvate (R02320, EC 2.7.1.40). Catalysed by pyruvate kinase: pyk.
  Oxaloacetate => Pyruvate. Oxaloacetate + 2 Sodium cation <=> Pyruvate + CO2 + 2 Sodium cation (R12212, EC 7.2.4.2). Catalysed by carboxybiotin decarboxylase: F1611_09105.
  (S)-Malate <=> Fumarate. (S)-Malate <=> Fumarate + H2O (R01082, EC 4.2.1.2). Catalysed by fumarate hydratase, class I: F1611_08390.
  Ethanol <=> Acetaldehyde. Ethanol + NADP+ <=> Acetaldehyde + NADPH + H+ (R00746, EC 1.1.1.2). Catalysed by alcohol dehydrogenase (NADP+): F1611_15470.
  Acetaldehyde <=> Acetate. Acetaldehyde + NAD+ + H2O <=> Acetate + NADH + H+ (R00710, EC 1.2.1.3). Catalysed by aldehyde dehydrogenase (NAD+): F1611_08400.
  (R)-S-Lactoylglutathione => (R)-Lactate. (R)-S-Lactoylglutathione + H2O <=> Glutathione + (R)-Lactate (R01736, EC 3.1.2.6). Catalysed by hydroxyacylglutathione hydrolase: F1611_01840.
  (R)-S-Lactoylglutathione <=> Methylglyoxal. (R)-S-Lactoylglutathione <=> Glutathione + Methylglyoxal (R02530, EC 4.4.1.5). Catalysed by lactoylglutathione lyase: F1611_02390.

## Compounds on the reference map, across all species
Pyruvate; Acetyl-CoA; Acetate; Oxaloacetate; Succinate; Formate; Thiamin diphosphate; Phosphoenolpyruvate; Malonyl-CoA; Acetaldehyde; Fumarate; (S)-Malate; (S)-Lactate; Acetyl phosphate; (R)-Lactate; Acetoacetyl-CoA; (S)-Lactaldehyde; Ethanol; Methylglyoxal; (R)-Lactaldehyde; (R)-2-Hydroxybutane-1,2,4-tricarboxylate; (R)-2-Ethylmalate; alpha-Isopropylmalate; Acetylenedicarboxylate; (R)-S-Lactoylglutathione; 2-Hydroxyethylenedicarboxylate; 2-(alpha-Hydroxyethyl)thiamine diphosphate; Acetyl adenylate; 2-Propylmalate; Enzyme N6-(lipoyl)lysine; Enzyme N6-(dihydrolipoyl)lysine; [Dihydrolipoyllysine-residue acetyltransferase] S-acetyldihydrolipoyllysine

## Modules complete in this genome
  Phosphate acetyltransferase-acetate kinase pathway, acetyl-CoA => acetate (M00579)
  Pyruvate oxidation, pyruvate => acetyl-CoA (M00307)
  CAM (Crassulacean acid metabolism), light (M00169)

## Related pathways
  Glycolysis / Gluconeogenesis; Citrate cycle (TCA cycle); Fatty acid biosynthesis; Alanine, aspartate and glutamate metabolism; Glycine, serine and threonine metabolism; Valine, leucine and isoleucine biosynthesis; Lysine biosynthesis; Glyoxylate and dicarboxylate metabolism; Propanoate metabolism; Butanoate metabolism; Nicotinate and nicotinamide metabolism
